# Valine, leucine and isoleucine degradation - Pseudomonas protegens Pf-5
KEGG pathway pfl00280
Organism: Pseudomonas protegens Pf-5 (Prokaryotes > Bacteria > other Gammaproteobacteria > Pseudomonas)
Derived from the reference map by orthology, which does not show that the pathway is active here.
Class: Metabolism > Amino acid metabolism

## Leucine degradation, leucine => acetoacetate + acetyl-CoA (module M00036, complete in this genome)
1. L-Leucine <=> 4-Methyl-2-oxopentanoate. L-Leucine + 2-Oxoglutarate <=> 4-Methyl-2-oxopentanoate + L-Glutamate (R01090, EC 2.6.1.42). Catalysed by branched-chain amino acid aminotransferase: ilvE (PFL_2530).
2. 4-Methyl-2-oxopentanoate + Enzyme N6-(lipoyl)lysine => [Dihydrolipoyllysine-residue (2-methylpropanoyl)transferase] S-(3-methylbutanoyl)dihydrolipoyllysine. 4-Methyl-2-oxopentanoate + Thiamin diphosphate <=> 3-Methyl-1-hydroxybutyl-ThPP + CO2 (R07601, EC 1.2.4.4). Catalysed by 2-oxoisovalerate dehydrogenase E1 component subunit alpha: bkdA1 (PFL_2534); 2-oxoisovalerate dehydrogenase E1 component subunit beta: bkdA2 (PFL_2533). Then: 3-Methyl-1-hydroxybutyl-ThPP + Enzyme N6-(lipoyl)lysine <=> [Dihydrolipoyllysine-residue (2-methylpropanoyl)transferase] S-(3-methylbutanoyl)dihydrolipoyllysine + Thiamin diphosphate (R07602, EC 1.2.4.4). Catalysed by 2-oxoisovalerate dehydrogenase E1 component subunit alpha: bkdA1; 2-oxoisovalerate dehydrogenase E1 component subunit beta: bkdA2.
3. [Dihydrolipoyllysine-residue (2-methylpropanoyl)transferase] S-(3-methylbutanoyl)dihydrolipoyllysine => 3-Methylbutanoyl-CoA + Enzyme N6-(dihydrolipoyl)lysine. 3-Methylbutanoyl-CoA + Enzyme N6-(dihydrolipoyl)lysine <=> CoA + [Dihydrolipoyllysine-residue (2-methylpropanoyl)transferase] S-(3-methylbutanoyl)dihydrolipoyllysine (R04097, EC 2.3.1.168). Catalysed by 2-oxoisovalerate dehydrogenase E2 component (dihydrolipoyl transacylase): bkdB (PFL_2532).
4. Enzyme N6-(dihydrolipoyl)lysine => Enzyme N6-(lipoyl)lysine. Enzyme N6-(dihydrolipoyl)lysine + NAD+ <=> Enzyme N6-(lipoyl)lysine + NADH + H+ (R07618, EC 1.8.1.4). Catalysed by dihydrolipoyl dehydrogenase: bkdC (PFL_2531), lpdA_1 (PFL_1720), lpdA_2 (PFL_0268).
5. From the product of step 3: 3-Methylbutanoyl-CoA => 3-Methylcrotonyl-CoA. 3-Methylbutanoyl-CoA + FAD <=> 3-Methylcrotonyl-CoA + FADH2 (R04095, EC 1.3.8.4, 1.3.8.7). Catalysed by acyl-CoA dehydrogenase: PFL_1908, PFL_2648, PFL_3931, acdA_1 (PFL_2712); isovaleryl-CoA dehydrogenase: liuA (PFL_3936).
6. 3-Methylcrotonyl-CoA => 3-Methylglutaconyl-CoA. ATP + 3-Methylcrotonyl-CoA + HCO3- <=> ADP + Orthophosphate + 3-Methylglutaconyl-CoA (R04138, EC 6.4.1.4). Catalysed by 3-methylcrotonyl-CoA carboxylase alpha subunit: liuD (PFL_3939); 3-methylcrotonyl-CoA carboxylase beta subunit: liuB (PFL_3937).
7. 3-Methylglutaconyl-CoA <=> (S)-3-Hydroxy-3-methylglutaryl-CoA. (S)-3-Hydroxy-3-methylglutaryl-CoA <=> 3-Methylglutaconyl-CoA + H2O (R02085, EC 4.2.1.18). Catalysed by methylglutaconyl-CoA hydratase: liuC (PFL_3938).
8. (S)-3-Hydroxy-3-methylglutaryl-CoA => Acetoacetate. (S)-3-Hydroxy-3-methylglutaryl-CoA <=> Acetyl-CoA + Acetoacetate (R01360, EC 4.1.3.4). Catalysed by hydroxymethylglutaryl-CoA lyase: liuE (PFL_3934).

## Further reactions
L-Leucine <=> 4-Methyl-2-oxopentanoate. L-Leucine + H2O + NAD+ <=> 4-Methyl-2-oxopentanoate + Ammonia + NADH + H+ (R01088, EC 1.4.1.9). Catalysed by leucine dehydrogenase: ldh (PFL_0973).
3-Methyl-2-oxobutanoic acid + Thiamin diphosphate => 2-Methyl-1-hydroxypropyl-ThPP. 3-Methyl-2-oxobutanoic acid + Thiamin diphosphate <=> 2-Methyl-1-hydroxypropyl-ThPP + CO2 (R07599, EC 1.2.4.4). Catalysed by 2-oxoisovalerate dehydrogenase E1 component subunit alpha: bkdA1; 2-oxoisovalerate dehydrogenase E1 component subunit beta: bkdA2.
2-Methyl-1-hydroxypropyl-ThPP + Enzyme N6-(lipoyl)lysine <=> [Dihydrolipoyllysine-residue (2-methylpropanoyl)transferase] S-(2-methylpropanoyl)dihydrolipoyllysine + Thiamin diphosphate (R07600, EC 1.2.4.4). Catalysed by 2-oxoisovalerate dehydrogenase E1 component subunit alpha: bkdA1; 2-oxoisovalerate dehydrogenase E1 component subunit beta: bkdA2.
(S)-3-Methyl-2-oxopentanoic acid + Thiamin diphosphate => 2-Methyl-1-hydroxybutyl-ThPP. (S)-3-Methyl-2-oxopentanoic acid + Thiamin diphosphate <=> 2-Methyl-1-hydroxybutyl-ThPP + CO2 (R07603, EC 1.2.4.4). Catalysed by 2-oxoisovalerate dehydrogenase E1 component subunit alpha: bkdA1; 2-oxoisovalerate dehydrogenase E1 component subunit beta: bkdA2.
Enzyme N6-(lipoyl)lysine + 2-Methyl-1-hydroxybutyl-ThPP => [Dihydrolipoyllysine-residue (2-methylpropanoyl)transferase] S-(2-methylbutanoyl)dihydrolipoyllysine + Thiamin diphosphate. 2-Methyl-1-hydroxybutyl-ThPP + Enzyme N6-(lipoyl)lysine <=> [Dihydrolipoyllysine-residue (2-methylpropanoyl)transferase] S-(2-methylbutanoyl)dihydrolipoyllysine + Thiamin diphosphate (R07604, EC 1.2.4.4). Catalysed by 2-oxoisovalerate dehydrogenase E1 component subunit alpha: bkdA1; 2-oxoisovalerate dehydrogenase E1 component subunit beta: bkdA2.
[Dihydrolipoyllysine-residue (2-methylpropanoyl)transferase] S-(2-methylbutanoyl)dihydrolipoyllysine => (S)-2-Methylbutanoyl-CoA + Enzyme N6-(dihydrolipoyl)lysine. (S)-2-Methylbutanoyl-CoA + Enzyme N6-(dihydrolipoyl)lysine <=> CoA + [Dihydrolipoyllysine-residue (2-methylpropanoyl)transferase] S-(2-methylbutanoyl)dihydrolipoyllysine (R03174, EC 2.3.1.168). Catalysed by 2-oxoisovalerate dehydrogenase E2 component (dihydrolipoyl transacylase): bkdB.
(S)-2-Methylbutanoyl-CoA => 2-Methylbut-2-enoyl-CoA. (S)-2-Methylbutanoyl-CoA + Acceptor <=> 2-Methylbut-2-enoyl-CoA + Reduced acceptor (R03172, EC 1.3.8.1, 1.3.8.7). Catalysed by butyryl-CoA dehydrogenase: acdA_2 (PFL_3065); acyl-CoA dehydrogenase: PFL_1908, PFL_2648, PFL_3931, acdA_1.
2-Methylbut-2-enoyl-CoA => (2S,3S)-3-Hydroxy-2-methylbutanoyl-CoA. (2S,3S)-3-Hydroxy-2-methylbutanoyl-CoA <=> 2-Methylbut-2-enoyl-CoA + H2O (R04204, EC 4.2.1.17). Catalysed by enoyl-CoA hydratase: fadB1x (PFL_3064); 3-hydroxyacyl-CoA dehydrogenase / enoyl-CoA hydratase / 3-hydroxybutyryl-CoA epimerase: PFL_1836; 3-hydroxyacyl-CoA dehydrogenase / enoyl-CoA hydratase / 3-hydroxybutyryl-CoA epimerase / enoyl-CoA isomerase: fadB (PFL_1940).
(2S,3S)-3-Hydroxy-2-methylbutanoyl-CoA <=> 2-Methylacetoacetyl-CoA. (2S,3S)-3-Hydroxy-2-methylbutanoyl-CoA + NAD+ <=> 2-Methylacetoacetyl-CoA + NADH + H+ (R04203, EC 1.1.1.35). Catalysed by 3-hydroxyacyl-CoA dehydrogenase / enoyl-CoA hydratase / 3-hydroxybutyryl-CoA epimerase: PFL_1836; 3-hydroxyacyl-CoA dehydrogenase / enoyl-CoA hydratase / 3-hydroxybutyryl-CoA epimerase / enoyl-CoA isomerase: fadB.
2-Methylacetoacetyl-CoA => Propanoyl-CoA + Acetyl-CoA. Propanoyl-CoA + Acetyl-CoA <=> CoA + 2-Methylacetoacetyl-CoA (R00927, EC 2.3.1.16). Catalysed by acetyl-CoA acyltransferase: fadA (PFL_1941), PFL_4330, PFL_1478.
Acetyl-CoA <=> Acetoacetyl-CoA. 2 Acetyl-CoA <=> CoA + Acetoacetyl-CoA (R00238, EC 2.3.1.16, 2.3.1.9). Catalysed by acetyl-CoA C-acetyltransferase: PFL_5283, PFL_3066, PFL_2321, PFL_1478, PFL_1835, PFL_0706, PFL_2942, PFL_3644; acetyl-CoA acyltransferase: fadA, PFL_4330, PFL_1478.
[Dihydrolipoyllysine-residue (2-methylpropanoyl)transferase] S-(2-methylpropanoyl)dihydrolipoyllysine => 2-Methylpropanoyl-CoA + Enzyme N6-(dihydrolipoyl)lysine. 2-Methylpropanoyl-CoA + Enzyme N6-(dihydrolipoyl)lysine <=> CoA + [Dihydrolipoyllysine-residue (2-methylpropanoyl)transferase] S-(2-methylpropanoyl)dihydrolipoyllysine (R02662, EC 2.3.1.168). Catalysed by 2-oxoisovalerate dehydrogenase E2 component (dihydrolipoyl transacylase): bkdB.
2-Methylpropanoyl-CoA => 2-Methylprop-2-enoyl-CoA. 2-Methylpropanoyl-CoA + Acceptor <=> 2-Methylprop-2-enoyl-CoA + Reduced acceptor (R02661, EC 1.3.8.1, 1.3.8.7). Catalysed by butyryl-CoA dehydrogenase: acdA_2; acyl-CoA dehydrogenase: PFL_1908, PFL_2648, PFL_3931, acdA_1.
2-Methylprop-2-enoyl-CoA => (S)-3-Hydroxyisobutyryl-CoA. 2-Methylprop-2-enoyl-CoA + H2O <=> (S)-3-Hydroxyisobutyryl-CoA (R04224, EC 4.2.1.17). Catalysed by enoyl-CoA hydratase: fadB1x; 3-hydroxyacyl-CoA dehydrogenase / enoyl-CoA hydratase / 3-hydroxybutyryl-CoA epimerase: PFL_1836; 3-hydroxyacyl-CoA dehydrogenase / enoyl-CoA hydratase / 3-hydroxybutyryl-CoA epimerase / enoyl-CoA isomerase: fadB.
(S)-3-Hydroxyisobutyrate <=> (S)-Methylmalonate semialdehyde. (S)-3-Hydroxyisobutyrate + NAD+ <=> (S)-Methylmalonate semialdehyde + NADH + H+ (R05066, EC 1.1.1.31). Catalysed by 3-hydroxyisobutyrate dehydrogenase: PFL_2928, mmsB (PFL_0748).
(S)-Methylmalonate semialdehyde => Methylmalonate. (S)-Methylmalonate semialdehyde + NAD+ + H2O <=> Methylmalonate + NADH + H+ (R03869, EC 1.2.1.3). Catalysed by aldehyde dehydrogenase (NAD+): xylC (PFL_3475), PFL_3648.
3-Methylcrotonyl-CoA <=> 3-Hydroxyisovaleryl-CoA. 3-Hydroxyisovaleryl-CoA <=> 3-Methylcrotonyl-CoA + H2O (R04137, EC 4.2.1.17). Catalysed by enoyl-CoA hydratase: fadB1x; 3-hydroxyacyl-CoA dehydrogenase / enoyl-CoA hydratase / 3-hydroxybutyryl-CoA epimerase: PFL_1836; 3-hydroxyacyl-CoA dehydrogenase / enoyl-CoA hydratase / 3-hydroxybutyryl-CoA epimerase / enoyl-CoA isomerase: fadB.
Acetoacetate <=> Acetoacetyl-CoA. Succinyl-CoA + Acetoacetate <=> Succinate + Acetoacetyl-CoA (R00410, EC 2.8.3.5). Catalysed by 3-oxoacid CoA-transferase subunit A: scoA (PFL_2323); 3-oxoacid CoA-transferase subunit B: PFL_2322.
Acetoacetate => Acetoacetyl-CoA. ATP + Acetoacetate + CoA <=> AMP + Diphosphate + Acetoacetyl-CoA (R01357, EC 6.2.1.16). Catalysed by acetoacetyl-CoA synthetase: acsA1 (PFL_3577).
L-Valine <=> 3-Methyl-2-oxobutanoic acid. L-Valine + 2-Oxoglutarate <=> 3-Methyl-2-oxobutanoic acid + L-Glutamate (R01214, EC 2.6.1.42). Catalysed by branched-chain amino acid aminotransferase: ilvE.
L-Valine <=> 3-Methyl-2-oxobutanoic acid. L-Valine + H2O + NAD+ <=> 3-Methyl-2-oxobutanoic acid + Ammonia + NADH + H+ (R01434, EC 1.4.1.9). Catalysed by leucine dehydrogenase: ldh.
2-Methyl-3-oxopropanoate => Propanoyl-CoA. 2-Methyl-3-oxopropanoate + CoA + NAD+ <=> Propanoyl-CoA + CO2 + NADH + H+ (R00922, EC 1.2.1.27). Catalysed by malonate-semialdehyde dehydrogenase (acetylating) / methylmalonate-semialdehyde dehydrogenase: mmsA_1 (PFL_0734), mmsA_2 (PFL_0747).
L-Isoleucine <=> (S)-3-Methyl-2-oxopentanoic acid. L-Isoleucine + 2-Oxoglutarate <=> (S)-3-Methyl-2-oxopentanoic acid + L-Glutamate (R02199, EC 2.6.1.42). Catalysed by branched-chain amino acid aminotransferase: ilvE.
L-3-Aminoisobutanoate <=> (S)-Methylmalonate semialdehyde. L-Alanine + (S)-Methylmalonate semialdehyde <=> Pyruvate + L-3-Aminoisobutanoate (R04187, EC 2.6.1.18). Catalysed by beta-alanine--pyruvate transaminase: PFL_0733.
L-3-Aminoisobutanoate <=> (S)-Methylmalonate semialdehyde. L-3-Aminoisobutanoate + 2-Oxoglutarate <=> (S)-Methylmalonate semialdehyde + L-Glutamate (R04188, EC 2.6.1.22). Catalysed by 4-aminobutyrate aminotransferase / (S)-3-amino-2-methylpropionate transaminase / 5-aminovalerate transaminase: PFL_4884.

## Modules complete in this genome
Leucine degradation, leucine => acetoacetate + acetyl-CoA (M00036)
